LPS core biosynthesis in Brevundimonas abyssalis TAR-001

Class: Bacterial outer membrane biogenesis. Proteins placed by automatic annotation (unreviewed entries).

Member: lipid IVA 3-deoxy-D-manno-octulosonic acid transferase (EC 2.4.99.12). Genes: MBEBAB_1588 (A0A8E0NBK4)
  lipid IVA (E. coli) + CMP-3-deoxy-beta-D-manno-octulosonate = alpha-Kdo-(2->6)-lipid IVA (E. coli) + CMP + H(+) [RHEA:28066]
